Drug metabolism - cytochrome P450 - Hermetia illucens (black soldier fly)
KEGG pathway his00982
Organism: Hermetia illucens (black soldier fly) (Eukaryotes > Animals > Insects > Diptera)
Derived from the reference map by orthology, which does not show that the pathway is active here.
Class: Metabolism > Xenobiotics biodegradation and metabolism

[Reactions]
* Morphine (BAN) => Morphine-3-glucuronide. Morphine + UDP-glucuronate <=> Morphine-3-glucuronide + UDP (R08262, EC 2.4.1.17). Catalysed by glucuronosyltransferase: 119646378, Ugt316A1 (119648758), 119650123, 119650142, 119650150, 119650155, 119653869, 119653928, Ugt301D1 (119654243), 119654563, 119655065, 119655088, 119655089, 119655873, 119660056, 119660067, 119661097, 119661099, 119661157, 119661231, 119661741.
* Morphine (BAN) => Morphine-6-glucuronide. Morphine + UDP-glucuronate <=> Morphine-6-glucuronide + UDP (R08263, EC 2.4.1.17). Catalysed by glucuronosyltransferase: 119646378, Ugt316A1, 119650123, 119650142, 119650150, 119650155, 119653869, 119653928, Ugt301D1, 119654563, 119655065, 119655088, 119655089, 119655873, 119660056, 119660067, 119661097, 119661099, 119661157, 119661231, 119661741.
* Codeine (USP) => Codeine-6-glucuronide. UDP-glucuronate + Codeine <=> UDP + Codeine-6-glucuronide (R08261, EC 2.4.1.17). Catalysed by glucuronosyltransferase: 119646378, Ugt316A1, 119650123, 119650142, 119650150, 119650155, 119653869, 119653928, Ugt301D1, 119654563, 119655065, 119655088, 119655089, 119655873, 119660056, 119660067, 119661097, 119661099, 119661157, 119661231, 119661741.
* Aldophosphamide => 4-Glutathionyl cyclophosphamide. Aldophosphamide + Glutathione <=> 4-Glutathionyl cyclophosphamide + H2O (R08280, EC 2.5.1.18). Catalysed by glutathione S-transferase: 119646741, 119648229, 119648365, 119648744, 119648745, 119648746, 119648747, 119648748, 119648749, 119649263, 119649467, 119649468, 119649709, 119649710, 119650050, 119650240, 119650963, 119651265, 119651266, gfzf (119652625), GstD11 (119652651), 119654705, 119654706, 119654707, 119654836, 119655113, 119655766, 119657205, 119657417, 119657634, GstT4 (119657738), 119657985, 119658236, GstE14 (119658347), GstE12 (119659919), 119659930, 119659938; prostaglandin-H2 D-isomerase / glutathione transferase: GstS1 (119656068).
* Aldophosphamide => Alcophosphamide. Aldophosphamide + NADH + H+ <=> Alcophosphamide + NAD+ (R08281, EC 1.1.1.1). Catalysed by S-(hydroxymethyl)glutathione dehydrogenase / alcohol dehydrogenase: Fdh (119656700), 119657691, 119657794, 119658051.
* Aldophosphamide => Carboxyphosphamide. Aldophosphamide + NAD+ + H2O <=> Carboxyphosphamide + NADH + H+ (R08282, EC 1.2.1.5). Catalysed by aldehyde dehydrogenase (NAD(P)+): Aldh-III (119646976).
* Aldophosphamide => Carboxyphosphamide. Aldophosphamide + NADP+ + H2O <=> Carboxyphosphamide + NADPH + H+ (R08283, EC 1.2.1.5). Catalysed by aldehyde dehydrogenase (NAD(P)+): Aldh-III.
* 2-Phenyl-1,3-propanediol monocarbamate => 3-Carbamoyl-2-phenylpropionaldehyde. 2-Phenyl-1,3-propanediol monocarbamate + NAD+ <=> 3-Carbamoyl-2-phenylpropionaldehyde + NADH + H+ (R08306, EC 1.1.1.1). Catalysed by S-(hydroxymethyl)glutathione dehydrogenase / alcohol dehydrogenase: Fdh, 119657691, 119657794, 119658051.
* 3-Carbamoyl-2-phenylpropionaldehyde => 3-Carbamoyl-2-phenylpropionic acid. 3-Carbamoyl-2-phenylpropionaldehyde + NAD+ + H2O <=> 3-Carbamoyl-2-phenylpropionic acid + NADH + H+ (R08307, EC 1.2.1.5). Catalysed by aldehyde dehydrogenase (NAD(P)+): Aldh-III.
* 4-Hydroxy-5-phenyltetrahydro-1,3-oxazin-2-one => 5-Phenyl-1,3-oxazinane-2,4-dione. 4-Hydroxy-5-phenyltetrahydro-1,3-oxazin-2-one + NAD+ <=> 5-Phenyl-1,3-oxazinane-2,4-dione + NADH + H+ (R08310, EC 1.1.1.1). Catalysed by S-(hydroxymethyl)glutathione dehydrogenase / alcohol dehydrogenase: Fdh, 119657691, 119657794, 119658051.

[Compounds on the reference map, across all species]
Acrolein; Morphine; Hydroxytamoxifen; Codeine; Chloroacetaldehyde; Carbamazepine; Ifosfamide; Lidocaine; Tamoxifen; Methadone; Valproic acid; Oxcarbazepine; 10-Hydroxycarbazepine; Dihydroxycarbazepine; Carbamazepine-10,11-epoxide; Felbamate; Citalopram; 4-Hydroxycyclophosphamide; 4-Ketocyclophosphamide; Aldophosphamide; Carboxyphosphamide; Phosphoramide mustard; Cyclophosphamide; Levomethadyl acetate; 2,6-Dimethylaniline; 4-Glutathionyl cyclophosphamide; Normorphine; alpha-Hydroxytamoxifen; Tamoxifen N-oxide; N-Desmethyltamoxifen; Endoxifen; N,N-Didesmethyltamoxifen; alpha-Hydroxy-N-desmethyltamoxifen; Dechloroethylcyclophosphamide; Alcophosphamide; Nornitrogen mustard; 4-Hydroxyifosfamide; 4-Ketoifosfamide; 2-Dechloroethylifosfamide; Aldoifosfamide; Carboxyifosfamide; Alcoifosfamide; Isophosphoramide mustard; 3-Hydroxylidocaine; Monoethylglycinexylidide; Glycinexylidide; 4-Hydroxy-2,6-dimethylaniline; 2-Amino-3-methylbenzoate; 3-Hydroxymonoethylglycinexylidide; Norcodeine; Codeine-6-glucuronide; Morphine-6-glucuronide; 2-Hydroxyfelbamate; p-Hydroxyfelbamate; 2-Phenyl-1,3-propanediol monocarbamate; 3-Carbamoyl-2-phenylpropionaldehyde; 3-Carbamoyl-2-phenylpropionic acid; Atropaldehyde; 4-Hydroxy-5-phenyltetrahydro-1,3-oxazin-2-one; 5-Phenyl-1,3-oxazinane-2,4-dione; 2-Hydroxycarbamazepine; 3-Hydroxycarbamazepine; 2,3-Dihydroxycarbamazepine; 2-Hydroxyiminostilbene; 2H-Dibenz[b,f]azepin-2-one; Carbamazepine-o-quinone; Citalopram N-oxide; Demethylcitalopram; Didemethylcitalopram; Citalopram propionic acid; Citalopram aldehyde; Morphine-3-glucuronide; 2-n-Propyl-4-pentenoic acid; 4-Hydroxyvalproic acid; 5-Hydroxyvalproic acid; 3-Hydroxyvalproic acid; 3-Oxovalproic acid; 2-n-Propyl-2-pentenoic acid; 2-n-Propyl-3-pentenoic acid; 2-n-Propyl-4-oxopentanoic acid; 2-Propyl-2,4-pentadienoic acid; 2-Propylsuccinic acid; 2-Propylglutaric acid; 2-Ethylidene-1,5-dimethyl-3,3-diphenylpyrrolidine; 2-Ethyl-5-methyl-3,3-diphenyl-1-pyrroline; L-alpha-Acetyl-N-normethadol; L-alpha-Acetyl-N,N-dinormethadol
